Peptidoglycan recycling in Aeromonas simiae

Class: Cell wall biogenesis. Proteins placed by automatic annotation (unreviewed entries).

Member: anhydro-N-acetylmuramic acid kinase (EC 2.7.1.170). Genes: anmK (FE240_04260, A0A5J6WVT3)
  1,6-anhydro-N-acetyl-beta-muramate + ATP + H2O = N-acetyl-D-muramate 6-phosphate + ADP + H(+) [RHEA:24952]
Member: UDP-N-acetylmuramate L-alanyl-gamma-D-glutamyl-meso-2,6-diaminoheptanedioate ligase (EC 6.3.2.45). Genes: mpl (FE240_04670, A0A5J6WSE8)
  UDP-N-acetyl-alpha-D-muramate + L-alanyl-gamma-D-glutamyl-meso-2,6-diaminopimelate + ATP = UDP-N-acetyl-alpha-D-muramoyl-L-alanyl-gamma-D-glutamyl-meso-2,6-diaminopimelate + ADP + phosphate + H(+) [RHEA:29563]
